# Citrate cycle (TCA cycle) - Thermoproteus tenax
KEGG pathway ttn00020
Organism: Thermoproteus tenax (Prokaryotes > Archaea > Thermoproteota > Thermoproteus)
Projected from a reference pathway through KEGG orthologs, so not all of it need apply to this organism.
Class: Metabolism > Carbohydrate metabolism

The citrate cycle (TCA cycle, Krebs cycle) is an important aerobic pathway for the final steps of the oxidation of carbohydrates and fatty acids. The cycle starts with acetyl-CoA, the activated form of acetate, derived from glycolysis and pyruvate oxidation for carbohydrates and from beta oxidation of fatty acids. The two-carbon acetyl group in acetyl-CoA is transferred to the four-carbon compound of oxaloacetate to form the six-carbon compound of citrate. In a series of reactions two carbons in citrate are oxidized to CO2 and the reaction pathway supplies NADH for use in the oxidative phosphorylation and other metabolic processes. The pathway also supplies important precursor metabolites including 2-oxoglutarate. At the end of the cycle the remaining four-carbon part is transformed back to oxaloacetate. According to the genome sequence data, many organisms seem to lack genes for the full cycle, but contain genes for specific segments.

[Citrate cycle (TCA cycle, Krebs cycle) (module M00009, complete in this genome)]
Step 1: Acetyl-CoA + Oxaloacetate <=> Citrate. Citrate + CoA <=> Acetyl-CoA + H2O + Oxaloacetate (R00351, EC 2.3.3.1, 2.3.3.5). Catalysed by citrate synthase: cis1 (TTX_0497), cis2 (TTX_1513).
Step 2: Citrate <=> Isocitrate. Citrate <=> cis-Aconitate + H2O (R01325, EC 4.2.1.3). Catalysed by aconitate hydratase: acn (TTX_0493). Then: Isocitrate <=> cis-Aconitate + H2O (R01900, EC 4.2.1.3). Catalysed by aconitate hydratase: acn. Alternatively: Citrate <=> Isocitrate (R01324, EC 4.2.1.3). Catalysed by aconitate hydratase: acn.
Step 3: Isocitrate => 2-Oxoglutarate. Isocitrate + NADP+ <=> Oxalosuccinate + NADPH + H+ (R01899, EC 1.1.1.42). Catalysed by isocitrate dehydrogenase: icd (TTX_1489). Then: Oxalosuccinate <=> 2-Oxoglutarate + CO2 (R00268, EC 1.1.1.42). Catalysed by isocitrate dehydrogenase: icd. Alternatively: Isocitrate + NADP+ <=> 2-Oxoglutarate + CO2 + NADPH + H+ (R00267, EC 1.1.1.42). Catalysed by isocitrate dehydrogenase: icd.
Step 4: 2-Oxoglutarate + Enzyme N6-(lipoyl)lysine => [Dihydrolipoyllysine-residue succinyltransferase] S-succinyldihydrolipoyllysine. Reaction R00621 then R03316 or R01700. No gene is listed for this step.
Step 5: [Dihydrolipoyllysine-residue succinyltransferase] S-succinyldihydrolipoyllysine <=> Succinyl-CoA + Enzyme N6-(dihydrolipoyl)lysine. Reaction R02570. No gene is listed for this step.
Step 6: Enzyme N6-(dihydrolipoyl)lysine <=> Enzyme N6-(lipoyl)lysine. Enzyme N6-(dihydrolipoyl)lysine + NAD+ <=> Enzyme N6-(lipoyl)lysine + NADH + H+ (R07618, EC 1.8.1.4). Catalysed by dihydrolipoyl dehydrogenase: lpd-1 (TTX_0334).
* Alternative to steps 4-5: 2-Oxoglutarate <=> Succinyl-CoA. 2 Reduced ferredoxin + Succinyl-CoA + CO2 + 2 H+ <=> 2 Oxidized ferredoxin + 2-Oxoglutarate + CoA (R01197, EC 1.2.7.11, 1.2.7.3). Catalysed by 2-oxoglutarate/2-oxoacid ferredoxin oxidoreductase subunit alpha: oorCA (TTX_1455), oorCA (TTX_1758); 2-oxoglutarate/2-oxoacid ferredoxin oxidoreductase subunit beta: oorB (TTX_1454), oorB (TTX_1757).
Step 7: Succinyl-CoA <=> Succinate. ATP + Succinate + CoA <=> ADP + Orthophosphate + Succinyl-CoA (R00405, EC 6.2.1.5). Catalysed by succinyl-CoA synthetase alpha subunit: sucD (TTX_0922); succinyl-CoA synthetase beta subunit: sucC (TTX_0921).
Step 8: Succinate <=> Fumarate. Quinone + Succinate <=> Hydroquinone + Fumarate (R02164, EC 1.3.5.1). Catalysed by succinate dehydrogenase flavoprotein subunit: sdhA_frdA (TTX_0864), frdA (TTX_1104); succinate dehydrogenase iron-sulfur subunit: sdhB_frdB (TTX_0863), frdB (TTX_1105); succinate dehydrogenase cytochrome b subunit: sdhC_frdC (TTX_0862); succinate dehydrogenase subunit D: sdhD_frdD (TTX_0861).
Step 9: Fumarate <=> (S)-Malate. (S)-Malate <=> Fumarate + H2O (R01082, EC 4.2.1.2). Catalysed by fumarate hydratase subunit alpha: fumA_ttdA (TTX_1765); fumarate hydratase subunit beta: fumB_ttdB (TTX_1764); fumarate hydratase, class II: fumC (TTX_1295).
Step 10: (S)-Malate <=> Oxaloacetate. (S)-Malate + NAD+ <=> Oxaloacetate + NADH + H+ (R00342, EC 1.1.1.37). Catalysed by malate dehydrogenase: mdh (TTX_1427).

[Further reactions]
* Pyruvate <=> Acetyl-CoA. 2 Reduced ferredoxin + Acetyl-CoA + CO2 + 2 H+ <=> 2 Oxidized ferredoxin + Pyruvate + CoA (R01196, EC 1.2.7.1, 1.2.7.11). Catalysed by pyruvate ferredoxin oxidoreductase alpha subunit: oorA (TTX_0209), oorA (TTX_1785), oorA (TTX_2034); pyruvate ferredoxin oxidoreductase beta subunit: oorB (TTX_0210), oorB (TTX_1786), oorB (TTX_2033); pyruvate ferredoxin oxidoreductase delta subunit: oorD (TTX_1784), oorD (TTX_2035); pyruvate ferredoxin oxidoreductase gamma subunit: oorC (TTX_1782), oorC (TTX_2036); 2-oxoglutarate/2-oxoacid ferredoxin oxidoreductase subunit alpha: oorCA; 2-oxoglutarate/2-oxoacid ferredoxin oxidoreductase subunit beta: oorB.

[Compounds on the reference map, across all species]
Pyruvate; Acetyl-CoA; 2-Oxoglutarate; Oxaloacetate; Succinate; Thiamin diphosphate; Phosphoenolpyruvate; Succinyl-CoA; Fumarate; (S)-Malate; Citrate; Isocitrate; cis-Aconitate; 2-(alpha-Hydroxyethyl)thiamine diphosphate; Oxalosuccinate; 3-Carboxy-1-hydroxypropyl-ThPP; Enzyme N6-(lipoyl)lysine; Enzyme N6-(dihydrolipoyl)lysine; [Dihydrolipoyllysine-residue succinyltransferase] S-succinyldihydrolipoyllysine; [Dihydrolipoyllysine-residue acetyltransferase] S-acetyldihydrolipoyllysine

[Modules complete in this genome]
* Citrate cycle, first carbon oxidation, oxaloacetate => 2-oxoglutarate (M00010)
* Citrate cycle, second carbon oxidation, 2-oxoglutarate => oxaloacetate (M00011)
* Citrate cycle (TCA cycle, Krebs cycle) (M00009)
* Pyruvate oxidation, pyruvate => acetyl-CoA (M00307)
* Methylcitrate cycle (M00982)

[Related pathways]
* Glycolysis / Gluconeogenesis; Fatty acid biosynthesis; Fatty acid degradation; Oxidative phosphorylation; Arginine biosynthesis; Alanine, aspartate and glutamate metabolism; Valine, leucine and isoleucine degradation; Tyrosine metabolism; D-Amino acid metabolism; Glyoxylate and dicarboxylate metabolism
